esomeprazole pharmacodynamics pathway
Chlorocebus sabaeus, Rat Genome Database Pathway Ontology annotations

The pathway of esomeprazole-target interaction and of the biochemical or physiological responses to drug. Esomeprazole is a compound in the class of proton pump inhibitors used in the treatment of acid-related disorders. Genetic variations can cause differences in the response of the organism to the drug.

Identifier: PW:0002184
Parent terms: is a esomeprazole drug pathway
Evidence codes: ISO sequence orthology

Genes annotated directly: ISO from SMPDB (11):
CLIC2, CA1, ATP4B, SSTR4, HRH2, SST, CCKBR, SLC26A3, ATP4A, CHRM3, GAST
